# Glycerophospholipid metabolism - Vibrio nigripulchritudo
KEGG pathway vni00564
Organism: Vibrio nigripulchritudo (Prokaryotes > Bacteria > other Gammaproteobacteria > Vibrio)
The steps and any description are KEGG's general ones. This genome's genes are matched to them by orthology.
Class: Metabolism > Lipid metabolism

Phosphatidylethanolamine (PE) biosynthesis, PA => PS => PE (module M00093, complete in this genome):
1) Phosphatidate => CDP-diacylglycerol. CTP + Phosphatidate <=> Diphosphate + CDP-diacylglycerol (R01799, EC 2.7.7.41). Catalysed by phosphatidate cytidylyltransferase: cdsA (VIBNI_A2499), VIBNI_B0945.
2) CDP-diacylglycerol => Phosphatidylserine. CDP-diacylglycerol + L-Serine <=> CMP + Phosphatidylserine (R01800, EC 2.7.8.8). Catalysed by CDP-diacylglycerol---serine O-phosphatidyltransferase: pssA (VIBNI_A3339).
3) Phosphatidylserine => Phosphatidylethanolamine. Phosphatidylserine <=> Phosphatidylethanolamine + CO2 (R02055, EC 4.1.1.65). Catalysed by phosphatidylserine decarboxylase: psd (VIBNI_A3229).

Further reactions:
- 1,2-Diacyl-sn-glycerol => Phosphatidate. ATP + 1,2-Diacyl-sn-glycerol <=> ADP + Phosphatidate (R02240, EC 2.7.1.107). Catalysed by diacylglycerol kinase (ATP): dgkA (VIBNI_B1587).
- sn-Glycero-3-phosphocholine => sn-Glycerol 3-phosphate + Choline. sn-Glycero-3-phosphocholine + H2O <=> Choline + sn-Glycerol 3-phosphate (R01030, EC 3.1.4.46). Catalysed by glycerophosphoryl diester phosphodiesterase: VIBNI_A3231, VIBNI_B0911, VIBNI_B1174.
- sn-Glycerol 3-phosphate <=> Glycerone phosphate. sn-Glycerol 3-phosphate + NAD+ <=> Glycerone phosphate + NADH + H+ (R00842, EC 1.1.1.94). Catalysed by glycerol-3-phosphate dehydrogenase (NAD(P)+): gpsA (VIBNI_A3625).
- 1-Acyl-sn-glycerol 3-phosphate => Phosphatidate. Phosphatidate + CoA <=> 1-Acyl-sn-glycerol 3-phosphate + Acyl-CoA (R02241, EC 2.3.1.51). Catalysed by 1-acyl-sn-glycerol-3-phosphate acyltransferase: plsC (VIBNI_A2965).
- sn-Glycerol 3-phosphate <=> Glycerone phosphate. sn-Glycerol 3-phosphate + NADP+ <=> Glycerone phosphate + NADPH + H+ (R00844, EC 1.1.1.94). Catalysed by glycerol-3-phosphate dehydrogenase (NAD(P)+): gpsA.
- sn-Glycerol 3-phosphate <=> Glycerone phosphate. sn-Glycerol 3-phosphate + FAD <=> Glycerone phosphate + FADH2 (R00848, EC 1.1.5.3). Catalysed by glycerol-3-phosphate dehydrogenase: glpD (VIBNI_B1710), VIBNI_B2107.
- sn-Glycerol 3-phosphate => 1-Acyl-sn-glycerol 3-phosphate. sn-Glycerol 3-phosphate + Acyl-CoA <=> 1-Acyl-sn-glycerol 3-phosphate + CoA (R00851, EC 2.3.1.15). Catalysed by glycerol-3-phosphate O-acyltransferase: plsB (VIBNI_A3359).
- sn-Glycerol 3-phosphate => 1-Acyl-sn-glycerol 3-phosphate. Acyl phosphate + sn-Glycerol 3-phosphate <=> 1-Acyl-sn-glycerol 3-phosphate + Orthophosphate (R12241, EC 2.3.1.275). Catalysed by acyl phosphate:glycerol-3-phosphate acyltransferase: plsY (VIBNI_A2864).
- sn-Glycero-3-phosphoethanolamine => Ethanolamine + sn-Glycerol 3-phosphate. sn-Glycero-3-phosphoethanolamine + H2O <=> Ethanolamine + sn-Glycerol 3-phosphate (R01470, EC 3.1.4.46). Catalysed by glycerophosphoryl diester phosphodiesterase: VIBNI_A3231, VIBNI_B0911, VIBNI_B1174.
- CDP-diacylglycerol => Phosphatidylglycerophosphate. CDP-diacylglycerol + sn-Glycerol 3-phosphate <=> CMP + Phosphatidylglycerophosphate (R01801, EC 2.7.8.5). Catalysed by CDP-diacylglycerol---glycerol-3-phosphate 3-phosphatidyltransferase: pgsA (VIBNI_A1308).
- Phosphatidylglycerophosphate => Phosphatidylglycerol. Phosphatidylglycerophosphate + H2O <=> Phosphatidylglycerol + Orthophosphate (R02029, EC 3.1.3.27). Catalysed by phosphatidylglycerophosphatase A: pgpA (VIBNI_A0662), VIBNI_A3475.
- Phosphatidylglycerol => Cardiolipin. 2 Phosphatidylglycerol <=> Cardiolipin + Glycerol (R07390, EC 2.7.8.-). Catalysed by cardiolipin synthase A/B: cls (VIBNI_A1369).

Other genes on the map:
- LypA (VIBNI_A3757): Lysophospholipase L2 [K01048; EC 3.1.1.5]

Modules complete in this genome:
- Phosphatidylethanolamine (PE) biosynthesis, PA => PS => PE (M00093)
